Organism: Anser cygnoides. Proteins placed by automatic annotation (unreviewed entries).

Member: tRNA 4-demethylwyosine synthase (AdoMet-dependent) (EC 4.1.3.44). Genes: ENSACDG00005017365.1 (A0A8B9EQG6)
  N(1)-methylguanosine(37) in tRNA(Phe) + pyruvate + S-adenosyl-L-methionine = 4-demethylwyosine(37) in tRNA(Phe) + 5'-deoxyadenosine + L-methionine + CO2 + H2O [RHEA:36347]
Member: tRNA(Phe) 7-[(3-amino-3-carboxypropyl)-4-demethylwyosine(37)-N(4)]-methyltransferase (EC 2.1.1.282). Genes: ENSACDG00005015390.1 (A0A8B9EFB2)
  4-demethyl-7-[(3S)-3-amino-3-carboxypropyl]wyosine(37) in tRNA(Phe) + S-adenosyl-L-methionine = 7-[(3S)-3-amino-3-carboxypropyl]wyosine(37) in tRNA(Phe) + S-adenosyl-L-homocysteine + H(+) [RHEA:36635]
Member: tRNA(Phe) [7-(3-amino-3-carboxypropyl)wyosine(37)-O]-methyltransferase (EC 2.1.1.290); tRNA(Phe) {7-[3-amino-3-(methoxycarbonyl)propyl]wyosine(37)-N}-methoxycarbonyltransferase (EC 2.3.1.231). Genes: LCMT2 (A0A8B9EMT6)
  7-[(3S)-3-amino-3-carboxypropyl]wyosine(37) in tRNA(Phe) + S-adenosyl-L-methionine = 7-[(3S)-(3-amino-3-methoxycarbonyl)propyl]wyosine(37) in tRNA(Phe) + S-adenosyl-L-homocysteine [RHEA:36903]
  7-[(3S)-(3-amino-3-methoxycarbonyl)propyl]wyosine(37) in tRNA(Phe) + S-adenosyl-L-methionine + CO2 = wybutosine(37) in tRNA(Phe) + S-adenosyl-L-homocysteine + 2 H(+) [RHEA:37119]
Member: tRNA(Phe) {7-[3-amino-3-(methoxycarbonyl)propyl]wyosine(37)-N}-methoxycarbonyltransferase (EC 2.3.1.231); tRNA(Phe) [7-(3-amino-3-carboxypropyl)wyosine(37)-O]-methyltransferase (EC 2.1.1.290). Genes: LCMT2 (A0A8B9IQ31)
  7-[(3S)-(3-amino-3-methoxycarbonyl)propyl]wyosine(37) in tRNA(Phe) + S-adenosyl-L-methionine + CO2 = wybutosine(37) in tRNA(Phe) + S-adenosyl-L-homocysteine + 2 H(+) [RHEA:37119]
  7-[(3S)-3-amino-3-carboxypropyl]wyosine(37) in tRNA(Phe) + S-adenosyl-L-methionine = 7-[(3S)-(3-amino-3-methoxycarbonyl)propyl]wyosine(37) in tRNA(Phe) + S-adenosyl-L-homocysteine [RHEA:36903]

Pathway: wybutosine-tRNA(Phe) biosynthesis (trna modification) in Anser cygnoides.
